Organism: Calidifontibacter indicus. Proteins placed by automatic annotation (unreviewed entries).

Other members. Genes: prcB (DFJ65_2193, A0A3D9UNW2), pup (DFJ65_2192, A0A3D9UP87), prcA (DFJ65_2194, A0A3D9UP91), pafA (DFJ65_2198, A0A3D9URN6)

Pathway: proteasomal Pup-dependent pathway (protein degradation) in Calidifontibacter indicus.
